Pyridoxal 5'-phosphate salvage in Tsukamurella asaccharolytica

Class: Cofactor metabolism. Proteins placed by automatic annotation (unreviewed entries).

Sub-pathway: pyridoxal 5'-phosphate from pyridoxine 5'-phosphate
Step 1 of 1: pyridoxal 5'-phosphate synthase (EC 1.4.3.5). Genes: pdxH (FK529_12595, A0A5C5RA93)
  pyridoxine 5'-phosphate + O2 = pyridoxal 5'-phosphate + H2O2 [RHEA:15149]
  pyridoxamine 5'-phosphate + O2 + H2O = pyridoxal 5'-phosphate + H2O2 + NH4(+) [RHEA:15817]
